Organism: Devosia lucknowensis. Proteins placed by automatic annotation (unreviewed entries).

Sub-pathway: chorismate from D-erythrose 4-phosphate and phosphoenolpyruvate
Step 1 of 7: 3-deoxy-7-phosphoheptulonate synthase (EC 2.5.1.54). Genes: SAMN06295905_1941 (A0A1Y6FCH7)
  D-erythrose 4-phosphate + phosphoenolpyruvate + H2O = 7-phospho-2-dehydro-3-deoxy-D-arabino-heptonate + phosphate [RHEA:14717]
Step 2 of 7: 3-dehydroquinate synthase (EC 4.2.3.4). Genes: aroB (SAMN06295905_3623, A0A1Y6GE20)
  7-phospho-2-dehydro-3-deoxy-D-arabino-heptonate = 3-dehydroquinate + phosphate [RHEA:21968]
Step 3 of 7: 3-dehydroquinate dehydratase (EC 4.2.1.10). Genes: aroQ (SAMN06295905_1037, A0A1Y6EWP6), aroQ (SAMN06295905_1125, A0A1Y6EXN4)
  3-dehydroquinate = 3-dehydroshikimate + H2O [RHEA:21096]
Step 4 of 7: shikimate dehydrogenase (NADP(+)) (EC 1.1.1.25). Genes: aroE (SAMN06295905_1042, A0A1Y6EPV6), aroE (SAMN06295905_3284, A0A1Y6GB72)
  shikimate + NADP(+) = 3-dehydroshikimate + NADPH + H(+) [RHEA:17737]
Step 5 of 7: shikimate kinase (EC 2.7.1.71). Genes: aroK (SAMN06295905_3622, A0A1Y6GC64)
  shikimate + ATP = 3-phosphoshikimate + ADP + H(+) [RHEA:13121]
Step 6 of 7: 3-phosphoshikimate 1-carboxyvinyltransferase (EC 2.5.1.19). Genes: aroA (SAMN06295905_0914, A0A1Y6EP63)
  3-phosphoshikimate + phosphoenolpyruvate = 5-O-(1-carboxyvinyl)-3-phosphoshikimate + phosphate [RHEA:21256]
Step 7 of 7: chorismate synthase (EC 4.2.3.5). Genes: aroC (SAMN06295905_0328, A0A1Y6ECD2)
  5-O-(1-carboxyvinyl)-3-phosphoshikimate = chorismate + phosphate [RHEA:21020]

Pathway: chorismate biosynthesis (metabolic intermediate biosynthesis) in Devosia lucknowensis.
